Organism: Cardamine hirsuta
Source: MapMan bin assignment (PLAZA 5.0)

Genes assigned to this bin (1):
- CARHR084720

MapMan bin: Secondary metabolism > terpenoids > carotenoid biosynthesis > carotenes > lycopene beta cyclase (LCY-b)
Identifier: 9.1.6.1.6
Parent bin: Secondary metabolism > terpenoids > carotenoid biosynthesis > carotenes
